Carbohydrate-active enzymes of one genome, by CAZy family (locus or protein name [GenBank protein]).
Glycoside Hydrolases (GH) in 18 proteins; GlycosylTransferases (GT) in 22 proteins; Carbohydrate Esterases (CE) in 3 proteins; Carbohydrate-Binding Modules (CBM) in 4 proteins

GH3 (1): G0028_16120 (NagZ) [QOW47283.1]
GH19 (1): G0028_06375 [QOW45556.1]
GH23 (4): G0028_18755 [QOW47748.1]; G0028_02955 [QOW44943.1]; G0028_13365 [QOW46807.1]; G0028_13350 [QOW46804.1]
GH23+CBM50+CBM50+CBM50+CBM50+CBM50+CBM50+CBM50+CBM50 (1): G0028_05725 [QOW45436.1]
GH24 (4): G0028_11315 [QOW47928.1]; G0028_09805 [QOW46166.1]; G0028_14025 [QOW46917.1]; G0028_07985 [QOW45836.1]
GH25 (1): G0028_01400 [QOW44663.1]
GH103 (2): G0028_18835 [QOW47994.1]; G0028_12870 (MltB) [QOW46716.1]
GHnc (3): G0028_07745 [QOW45794.1]; G0028_05505 (MltG) [QOW45393.1]; G0028_12875 [QOW46717.1]
GT2 (5): G0028_00510 [QOW47801.1]; G0028_04875 (PgaC) [QOW45279.1]; G0028_06665 (PgaC) [QOW45604.1]; G0028_03325 [QOW45009.1]; G0028_00495 [QOW44510.1]
GT4 (7): G0028_16535 [QOW47361.1]; G0028_03235 [QOW44992.1]; G0028_00500 [QOW44511.1]; G0028_00515 [QOW44513.1]; G0028_03475 [QOW45035.1]; G0028_03480 [QOW45036.1]; G0028_03465 [QOW45033.1]
GT19 (1): G0028_08470 (LpxB) [QOW45926.1]
GT28 (1): G0028_18135 (MurG) [QOW47641.1]
GT30 (1): G0028_01050 [QOW44604.1]
GT51 (3): G0028_01425 (PonA) [QOW44668.1]; G0028_06925 (MrcB) [QOW45648.1]; G0028_13170 (MtgA) [QOW46770.1]
GT119 (2): G0028_10520 (RodA) [QOW46293.1]; G0028_01905 (FtsW) [QOW44755.1]
GT121 (1): G0028_17195 [QOW47478.1]
GT129 (1): G0028_00505 [QOW44512.1]
CE4 (1): G0028_11785 (PuuE) [QOW46519.1]
CE4+GH153 (1): G0028_04870 (PgaB) [QOW45278.1]
CE11 (1): G0028_18105 [QOW47635.1]
CBM50 (3): G0028_13020 [QOW46744.1]; G0028_01270 [QOW44645.1]; G0028_04385 (LysM) [QOW45200.1]

Together, these records describe Acinetobacter piscicola YH12207_T.